8128 (GEMsforTrophicLevels): Lysine metabolism
Organism: Oreochromis niloticus
42 reactions and 51 genes.

- 2-oxoadipate + CoA + NAD+ -> CO2 + glutaryl-CoA + NADH in the mitochondria. HMR_4239 (EC 1.2.4.2), encoded by (ogdha or ogdhb) and dld and dlst. PMID 10676873.
- FAD + glutaryl-CoA -> FADH2 + Trans-Delta-2-Glutaryl Coenzyme A in the mitochondria. Acyl Coenzyme A Dehydrogenase for Glutaryl Coenzyme A, Forming Trans-Delta-2-Glutaryl Coenzyme A, no gene assigned. PMID 16573641, 18348873, 16111821.
- H2O + Trans-Delta-2-Glutaryl Coenzyme A -> 3-Hydroxy-Glutaryl Coenzyme A in the mitochondria. Acyl Coenzyme A Dehydrogenase for Glutaryl Coenzyme A, Forming 3-Hydroxy-Glutaryl Coenzyme A, no gene assigned. PMID 16573641, 18348873, 16111821.
- H2O + 3-Hydroxy-Glutaryl Coenzyme A -> CoA + H+ + 3-Hydroxy-Glutarate in the mitochondria. Formation of 3-Hydroxy-Glutarate, no gene assigned. PMID 16573641, 18348873, 16111821.
- FAD + glutaryl-CoA -> FADH2 + Glutaconyl Coenzyme A in the mitochondria. Formation of Glutaconyl Coenzyme A, no gene assigned. PMID 16573641, 18348873, 16111821, 15922108.
- H2O + Glutaconyl Coenzyme A -> CoA + H+ + Glutaconate in the mitochondria. Formation of Glutaconic Acid, no gene assigned. PMID 16573641, 18348873, 16111821, 15922108.
- 2-oxoadipate + glutamate <-> AKG + L-2-aminoadipate in the cytosol. HMR_4596 (EC 2.6.1.39), encoded by aadat. PMID 8087205.
- AKG + N6,N6,N6-trimethyl-L-lysine + O2 -> 3-hydroxy-N6,N6,N6-trimethyl-L-lysine + CO2 + succinate in the cytosol. HMR_6979 (EC 1.14.11.8), encoded by tmlhe.
- 3-hydroxy-N6,N6,N6-trimethyl-L-lysine + H+ -> 4-trimethylammoniobutanal + glycine in the cytosol. HMR_6980 (EC 2.1.2.1), encoded by LOC100691894 or shmt2 or LOC100690586.
- 4-trimethylammoniobutanal + H2O + NAD+ -> gamma-butyrobetaine + 2 H+ + NADH in the cytosol. HMR_6981 (EC 1.2.1.47), encoded by ENSONIG00000019226.
- AKG + gamma-butyrobetaine + O2 -> CO2 + L-carnitine + succinate in the cytosol. HMR_6982 (EC 1.4.11.1), encoded by bbox1.
- [protein]-L-lysine + AKG + O2 -> CO2 + procollagen-5-hydroxy-L-lysine + succinate in the cytosol. HMR_6983 (EC 1.14.11.4), encoded by cercam or plod2 or plod3 or plod1a.
- procollagen-5-hydroxy-L-lysine + UDP-galactose -> 5-(D-galactosyloxy)-L-lysine-procollagen + H+ + UDP in the cytosol. HMR_6984 (EC 2.4.1.50), encoded by colgalt1a or colgalt2b or plod3 or LOC100712117.
- 5-(D-galactosyloxy)-L-lysine-procollagen + UDP-glucose -> 1,2-D-glucosyl-5-D-(galactosyloxy)-L-lysine-procollagen + H+ + UDP in the cytosol. HMR_6985 (EC 2.4.1.66), encoded by plod3.
- 2-oxoadipate + H+ + lipoamide -> CO2 + S-glutaryldihydrolipoamide in the mitochondria. HMR_4599 (EC 1.2.4.2), encoded by ogdha or dhtkd1 or ogdhb or ogdhl. PMID 10676873.
- CoA + S-glutaryldihydrolipoamide -> dihydrolipoamide + glutaryl-CoA in the mitochondria. HMR_6415 (EC 2.3.1.61), encoded by dlst. PMID 9620315.
- 1-piperideine-6-carboxylate + H+ + H2O <-> 2-aminoadipate 6-semialdehyde in the cytosol. HMR_4740 (EC 1.14.17.1), no gene assigned. PMID 3443096, 7759508, 9763470.
- 2-aminoadipate 6-semialdehyde + H2O + NAD+ -> 2 H+ + L-2-aminoadipate + NADH in the cytosol. HMR_4737 (EC 1.2.1.31), encoded by aldh7a1. PMID 2160277.
- H2O + lysine + O2 -> 6-amino-2-oxohexanoate + H+ + H2O2 + NH3 in the peroxisome. HMR_8017, no gene assigned.
- 6-amino-2-oxohexanoate -> delta1-piperideine-2-carboxylate + H2O in the peroxisome. HMR_8018, no gene assigned.
- delta1-piperideine-2-carboxylate + H+ + NADH -> L-pipecolate + NAD+ in the peroxisome. HMR_8019, no gene assigned.
- L-pipecolate + O2 -> 1-piperideine-6-carboxylate + H+ + H2O2 in the peroxisome. HMR_8021 (EC 1.5.3.1, 1.5.3.7), encoded by pipox.
- [protein]-L-lysine + SAM -> H+ + histone-N6-methyl-L-lysine + SAH in the nucleus. HMR_8025 (EC 2.1.1.43), encoded by (ENSONIG00000009769 and kmt2d) or kmt2e or ezh1 or dot1l or kmt2a or setdb1b or LOC100691163 or ENSONIG00000009000 or ENSONIG00000009769 or setd7 or LOC100693758 or nsd2 or ehmt1b or nsd1a or ehmt2 or setd1ba or nsd3 or kmt5b or ezh2 or ash1l or kmt5c or nsd1b.
- H+ + histone-N6-methyl-L-lysine + SAH <-> histone-L-lysine + SAM in the nucleus. HMR_4241 (EC 2.1.1.43), encoded by (ENSONIG00000009769 and kmt2d) or kmt2e or ezh1 or dot1l or kmt2a or setdb1b or LOC100691163 or ENSONIG00000009000 or ENSONIG00000009769 or setd7 or LOC100693758 or nsd2 or ehmt1b or nsd1a or ehmt2 or setd1ba or nsd3 or kmt5b or smyd3 or ezh2 or ash1l or kmt5c or nsd1b.
- histone-N6-methyl-L-lysine + SAM -> [protein]-N6,N6-dimethyl-L-lysine + H+ + SAH in the nucleus. HMR_8026 (EC 2.1.1.43), encoded by (ENSONIG00000009769 and kmt2d) or kmt2e or ezh1 or dot1l or kmt2a or setdb1b or LOC100691163 or ENSONIG00000009000 or ENSONIG00000009769 or setd7 or LOC100693758 or nsd2 or ehmt1b or nsd1a or ehmt2 or setd1ba or nsd3 or kmt5b or ezh2 or ash1l or kmt5c or nsd1b.
- [protein]-N6,N6-dimethyl-L-lysine + SAM -> [protein]-N6,N6,N6-trimethyl-L-lysine + H+ + SAH in the nucleus. HMR_8027 (EC 2.1.1.43), encoded by (ENSONIG00000009769 and kmt2d) or kmt2e or ezh1 or dot1l or kmt2a or setdb1b or LOC100691163 or ENSONIG00000009000 or ENSONIG00000009769 or setd7 or LOC100693758 or nsd2 or ehmt1b or nsd1a or ehmt2 or setd1ba or nsd3 or kmt5b or ezh2 or ash1l or kmt5c or nsd1b.
- [protein]-N6,N6,N6-trimethyl-L-lysine + H2O -> H+ + N6,N6,N6-trimethyl-L-lysine + [protein] in the endoplasmic reticulum. HMR_8029 (EC 3.4.21.89, 3.4.-.-), encoded by sec11a and spcs2 and spcs1 and spcs3.
- H+ + 3-hydroxy-N6,N6,N6-trimethyl-L-lysine -> glycine + 4-trimethylammoniobutanal in the mitochondria. Glycine Hydroxymethyltransferase, Mitochondrial (EC 2.1.2.1), encoded by LOC100691894 or shmt2 or LOC100690586. PMID 627563.
- 2-oxoadipate + H+ + NADH <-> NAD+ + 2-Hydroxyadipic Acid in the cytosol. Hydroxylation of 2-Oxoadipate (EC 1.1.1.172), no gene assigned. PMID 21962087.
- H2O + Acetyl-L-Lysine <-> acetate + lysine in the cytosol. Hydrolysis of Acetyl-Lysine (EC 3.5.1.17), no gene assigned. PMID 21962087.
- [protein] + lysine -> [protein]-L-lysine + H2O in the cytosol. HMR_6974, no gene assigned.
- [protein]-L-lysine + SAM -> [protein]-N6-methyl-L-lysine + H+ + SAH in the cytosol. HMR 6975 (EC 2.1.1.43), encoded by (ENSONIG00000009769 and kmt2d) or kmt2e or dot1l or kmt2a or setdb1b or LOC100691163 or ENSONIG00000009000 or ENSONIG00000009769 or setd7 or LOC100693758 or nsd2 or ehmt1b or nsd1a or ehmt2 or setd1ba or nsd3 or kmt5b or smyd3 or ash1l or kmt5c or nsd1b.
- [protein]-N6-methyl-L-lysine + SAM -> [protein]-N6,N6-dimethyl-L-lysine + H+ + SAH in the cytosol. S-Adenosyl-L-Methionine:Cytochrome-C-L-Lysine N6-Methyltransferase (EC 2.1.1.43), encoded by (ENSONIG00000009769 and kmt2d) or kmt2e or dot1l or kmt2a or setdb1b or LOC100691163 or ENSONIG00000009000 or ENSONIG00000009769 or setd7 or LOC100693758 or nsd2 or ehmt1b or nsd1a or ehmt2 or setd1ba or nsd3 or kmt5b or smyd3 or ash1l or kmt5c or nsd1b.
- [protein]-N6,N6-dimethyl-L-lysine + SAM -> [protein]-N6,N6,N6-trimethyl-L-lysine + H+ + SAH in the cytosol. S-Adenosyl-L-Methionine:Cytochrome-C-L-Lysine N6-Methyltransferase (EC 2.1.1.43), encoded by (ENSONIG00000009769 and kmt2d) or kmt2e or dot1l or kmt2a or setdb1b or LOC100691163 or ENSONIG00000009000 or ENSONIG00000009769 or setd7 or LOC100693758 or nsd2 or ehmt1b or nsd1a or ehmt2 or setd1ba or nsd3 or kmt5b or smyd3 or ash1l or kmt5c or nsd1b.
- [protein]-N6,N6,N6-trimethyl-L-lysine + H2O -> [protein] + H+ + N6,N6,N6-trimethyl-L-lysine in the cytosol. Signal Peptidase I (EC 3.4.21.89, 3.4.-.-), encoded by sec11a and spcs2 and spcs1 and spcs3.
- carbamoyl-phosphate + lysine <-> H+ + Pi + Homocitrulline in the cytosol. Formation of Homocitrulline (EC 2.1.3.8), no gene assigned. PMID 21962087.
- acetyl-CoA + lysine -> CoA + H+ + Acetyl-L-Lysine in the mitochondria. Acetylation of Lysine, no gene assigned. PMID 21962087.
- AKG + H+ + lysine + NADPH -> H2O + NADP+ + saccharopine in the mitochondria. HMR_4288 (EC 1.5.1.8), encoded by aass.
- H2O + NAD+ + saccharopine -> 2-aminoadipate 6-semialdehyde + glutamate + H+ + NADH in the mitochondria. HMR_4667 (EC 1.5.1.9), encoded by aass or LOC100708114. PMID 235294, 4774398.
- 2-aminoadipate 6-semialdehyde + H2O + NAD+ -> 2 H+ + L-2-aminoadipate + NADH in the mitochondria. HMR_4739 (EC 1.2.1.31), encoded by aldh7a1.
- 2-oxoadipate + glutamate <-> AKG + L-2-aminoadipate in the mitochondria. HMR_4597 (EC 2.6.1.39), encoded by aadat. PMID 8087205.
- H2O + NADP+ + saccharopine -> 2-aminoadipate 6-semialdehyde + glutamate + H+ + NADPH in the mitochondria. HMR_4668 (EC 1.5.1.10), encoded by aass. PMID 2117549.